One subsystem of EMBL GEMs Paenibacillus apiarius NRRL B 23460, a genome-scale metabolic model of Paenibacillus apiarius NRRL B 23460: 6 reactions and 4 genes.
The model file names no subsystems; reactions are grouped by the subsystem or pathway that their identifiers have in BiGG, VMH, KEGG or MetaCyc, so a group may be only a fragment of its pathway.

1. Quinon:iron(III) oxidoreductase
   2 Fe3+ [extracellular space] + Ubiquinol [cytosol] => 2 Fe2+ [extracellular space] + 2 H+ [extracellular space] + Ubiquinone [cytosol]

2. Flavodoxin : nadp reductase
   2 Flavodoxin reduced + H+ + NADH + 2 NADP+ <=> 2 Flavodoxin semi oxidized + NAD+ + 2 NADPH  (cytosol)

3. Ferredoxin NADPH linked hydrogenase
   2 H2 + NADP+ + Ferredoxin (oxidized form 4:2) <=> 3 H+ + NADPH + Ferredoxin (reduced form 4:2)  (cytosol)

4. NADH dehydrogenase
   3 H+ [cytosol] + NADH [cytosol] + Ubiquinone [cytosol] => NAD+ [cytosol] + 2 H+ [extracellular space] + Ubiquinol [cytosol]
   Genes: WP_087432097.1

5. Rubredoxin oxidoreductase
   NADH + 2 Rubredoxin oxidized => H+ + NAD+ + 2 Rubredoxin reduced  (cytosol)
   Genes: rd [WP_087431985_1] and WP_087433080.1

6. Rubredoxin oxygen reductase
   4 H+ + O2 + 4 Rubredoxin reduced => 2 H2O + 4 Rubredoxin oxidized  (cytosol)
   Genes: WP_087431983.1 and rd [WP_087431985_1]

Genes: WP_087432097.1, rd, WP_087433080.1, WP_087431983.1

Subsystem: Energy Metabolism